Organism: Castor canadensis. Proteins placed by automatic annotation (unreviewed entries).

Member: tRNA(Phe) 7-[(3-amino-3-carboxypropyl)-4-demethylwyosine(37)-N(4)]-methyltransferase (EC 2.1.1.282). Genes: Tyw3 (A0A250XX89)
  4-demethyl-7-[(3S)-3-amino-3-carboxypropyl]wyosine(37) in tRNA(Phe) + S-adenosyl-L-methionine = 7-[(3S)-3-amino-3-carboxypropyl]wyosine(37) in tRNA(Phe) + S-adenosyl-L-homocysteine + H(+) [RHEA:36635]
Other members. Genes: Lcmt2 (A0A8B7TZQ0)

Pathway: wybutosine-tRNA(Phe) biosynthesis (trna modification) in Castor canadensis.
